Clusters of the STRING functional association network
Organism: Dickeya dadantii
Each line gives the genes, then the name.

IS (IS, phage, Tn); ADM96624.1 (Integrase); ADM96627.1 (Putative DNA-binding prophage protein); ADM96628.1 (Protein involved in transcription); ADM96629.1 (Putative prophage protein); ADM96630.1 (DNA primase); ADM97009.1 (Very similar to the integrase of E. coli cryptic prophage CP4-57, and ); ADM96771.1 (Integrase); ADM97226.1 (Integrase); ADM96761.1 (Integrase); ADM97755.1 (Protein involved in (DEPRECATED) molecular function unknown and (DEPRE) -> Mixed, incl. Integrase, DNA-binding domain superfamily, and Bacteriophage P4, Ash protein
ADM96627.1 (Putative DNA-binding prophage protein); ADM96628.1 (Protein involved in transcription); ADM96629.1 (Putative prophage protein); ADM96630.1 (DNA primase); ADM97226.1 (Integrase) -> Bacteriophage P4, Ash protein, and Core-binding (CB) domain
murC (UDP-N-acetylmuramate:L-alanine ligase); murG (Undecaprenyl-PP-MurNAc-pentapeptide-UDPGlcNAc GlcNAc transferase); murD (UDP-N-acetylmuramoyl-L-alanine:D-glutamate ligase); mraY (phospho-N-acetylmuramoyl-pentapeptide transferase); murF (UDP-N-acetylmuramoyl-tripeptide:D-alanyl-D- alanine ligase); murE (UDP-N-acetylmuramoyl-L-alanyl-D-glutamate:meso- diaminopimelate ligase) -> Mur ligase, central, and Vancomycin resistance
ADM96476.1 (Hypothetical transcriptional regulator ycjZ); ADM96477.1 (Transcriptional regulator); ADM96478.1 (Short-chain alcohol dehydrogenase); ADM96480.1 (Integrase); ADM96481.1 (Protein involved in (DEPRECATED) molecular function unknown and (DEPRE); ADM96482.1 (Putative DNA binding protein); ADM96485.1 (Protein involved in (DEPRECATED) molecular function unknown and (DEPRE); ADM96486.1 (DNA primase); ADM96483.1 (Protein involved in (DEPRECATED) molecular function unknown and (DEPRE); ADM96484.1 (Protein involved in (DEPRECATED) molecular function unknown and (DEPRE) -> Mixed, incl. Ash protein family, and Fatty acid elongation
ADM96482.1 (Putative DNA binding protein); ADM96485.1 (Protein involved in (DEPRECATED) molecular function unknown and (DEPRE); ADM96486.1 (DNA primase); ADM96483.1 (Protein involved in (DEPRECATED) molecular function unknown and (DEPRE); ADM96484.1 (Protein involved in (DEPRECATED) molecular function unknown and (DEPRE) -> Mixed, incl. Ash protein family, and Prophage CP4-57 regulatory protein (AlpA)
intA (Phage integrase); ADM98134.1 (Protein involved in (DEPRECATED) molecular function unknown and (DEPRE); ADM98133.1 (Protein involved in (DEPRECATED) molecular function unknown and (DEPRE); ADM98132.1 (Protein involved in (DEPRECATED) molecular function unknown and (DEPRE); ADM98131.1 (Protein involved in (DEPRECATED) molecular function unknown and (DEPRE); ADM98130.1 (Putative prophage protein); ADM98129.1 (Protein involved in (DEPRECATED) molecular function unknown and (DEPRE); ADM98128.1 (Protein involved in (DEPRECATED) molecular function unknown and (DEPRE); ADM98127.1 (DNA primase traC); ADM98126.1 (Protein involved in (DEPRECATED) molecular function unknown and (DEPRE); ADM98125.1 (Lysozyme); ADM98124.1 (Protein involved in (DEPRECATED) molecular function unknown and (DEPRE) -> Mostly uncharacterized, incl. Bacteriophage P4, Ash protein, and Domain of unknown function DUF927
ADM98132.1 (Protein involved in (DEPRECATED) molecular function unknown and (DEPRE); ADM98131.1 (Protein involved in (DEPRECATED) molecular function unknown and (DEPRE); ADM98130.1 (Putative prophage protein); ADM98129.1 (Protein involved in (DEPRECATED) molecular function unknown and (DEPRE); ADM98128.1 (Protein involved in (DEPRECATED) molecular function unknown and (DEPRE); ADM98127.1 (DNA primase traC); ADM98126.1 (Protein involved in (DEPRECATED) molecular function unknown and (DEPRE) -> Mixed, incl. Bacteriophage P4, Ash protein, and Domain of unknown function DUF927
ADM99144.1 (Putative transcriptional regulator); ADM99143.1 (Putative transcriptional regulator); ADM99142.1 (Putative regulator for maltose metabolism); ADM99141.1 (Protein involved in (DEPRECATED) molecular function unknown and (DEPRE); ADM99145.1 (Protein involved in (DEPRECATED) molecular function unknown and (DEPRE) -> Winged helix-turn-helix DNA-binding, and Helix-turn-helix XRE-family like proteins
ADM99128.1 (Protein involved in (DEPRECATED) molecular function unknown and (DEPRE); yrdA (Protein involved in (DEPRECATED) molecular function unknown, acyltrans); ADM97013.1 (Hypothetical protein); ADM97017.1 (Protein involved in (DEPRECATED) molecular function unknown and (DEPRE); ADM97019.1 (Plasmid replication initiator protein); ADM97020.1 (Protein involved in (DEPRECATED) molecular function unknown and (DEPRE); ADM97021.1 (Type IV secretory pathway, protease TraF); ADM97022.1 (VirD2 components relaxase); ADM97024.1 (Prophage P4 integrase); ADM97025.1 (COG1132); ADM97026.1 (Protein involved in (DEPRECATED) molecular function unknown and (DEPRE); ADM97034.1 (VirD2 components relaxase); ADM97037.1 (Protein involved in sequence-specific DNA binding and transcription); ADM97038.1 (Putative regulator for maltose metabolism); ADM97040.1 (Probable lipoprotein precursor); ADM97041.1 (Protein involved in unidirectional conjugation); ADM97042.1 (Protein involved in (DEPRECATED) molecular function unknown, DNA bindi); ADM97043.1 (Conjugative transfer protein TrbB); ADM97044.1 (Conjugative transfer protein TrbC); ADM97045.1 (Conjugative transfer protein TrbD); ADM97046.1 (Conjugative transfer protein TrbE); ADM97047.1 (Conjugal transfer/entry exclusion); ADM97048.1 (Conjugative transfer protein TrbL); ADM97049.1 (Conjugative transfer protein TrbF); ADM97050.1 (Conjugative transfer protein TrbG); ADM97051.1 (Conjugative transfer protein TrbI); kikA (IncN plasmid KikA protein); virB11 (Type IV secretion system protein); virB10 (Inner membrane protein forms channel for type IV secretion of T-DNA co); virB9 (VirB9); virB8 (Inner membrane protein forms channel for type IV secretion of T-DNA co); virB7 (Protein involved in (DEPRECATED) molecular function unknown and (DEPRE); virB6 (Integral inner membrane protein of type IV secretion complex (VirB6)); ADM99157.1 (Protein involved in (DEPRECATED) molecular function unknown and (DEPRE); virB5 (Minor pilin of type IV secretion complex (VirB5)); virB4 (Type IV secretion system protein VirB4); virB2 (Major pilus subunit of type IV secretion complex (VirB2)); virB1 (VirB1); ADM99152.1 (Putative ATP/GTP-binding protein remnant); ADM99150.1 (Protein involved in (DEPRECATED) molecular function unknown and (DEPRE); ADM99149.1 (Protein involved in (DEPRECATED) molecular function unknown and (DEPRE); cynS (Cyanate hydratase); ADM97963.1 (Carbonic anhydrase); ADM97964.1 (Conjugative transfer protein TrbF); ADM97965.1 (Conjugative transfer protein TrbI); ADM97966.1 (Putative transposase); ADM97968.1 (Conjugative transfer protein TrbI); can (Carbonic anhydrase); mobC (MobC-like protein); ADM99166.1 (MobB protein); ADN00258.1 (Protein involved in (DEPRECATED) molecular function unknown and (DEPRE); ADM97023.1 (Integrase); ADM99151.1 (Protein involved in (DEPRECATED) molecular function unknown and (DEPRE); ADM99165.1 (Protein involved in (DEPRECATED) molecular function unknown and (DEPRE) -> Mixed, incl. Secretion by the type IV secretion system, and Nitrogen metabolism
ADM99128.1 (Protein involved in (DEPRECATED) molecular function unknown and (DEPRE); ADM97013.1 (Hypothetical protein); ADM97017.1 (Protein involved in (DEPRECATED) molecular function unknown and (DEPRE); ADM97019.1 (Plasmid replication initiator protein); ADM97020.1 (Protein involved in (DEPRECATED) molecular function unknown and (DEPRE); ADM97021.1 (Type IV secretory pathway, protease TraF); ADM97022.1 (VirD2 components relaxase); ADM97024.1 (Prophage P4 integrase); ADM97025.1 (COG1132); ADM97026.1 (Protein involved in (DEPRECATED) molecular function unknown and (DEPRE); ADM97034.1 (VirD2 components relaxase); ADM97037.1 (Protein involved in sequence-specific DNA binding and transcription); ADM97038.1 (Putative regulator for maltose metabolism); ADM97040.1 (Probable lipoprotein precursor); ADM97041.1 (Protein involved in unidirectional conjugation); ADM97042.1 (Protein involved in (DEPRECATED) molecular function unknown, DNA bindi); ADM97043.1 (Conjugative transfer protein TrbB); ADM97044.1 (Conjugative transfer protein TrbC); ADM97045.1 (Conjugative transfer protein TrbD); ADM97046.1 (Conjugative transfer protein TrbE); ADM97047.1 (Conjugal transfer/entry exclusion); ADM97048.1 (Conjugative transfer protein TrbL); ADM97049.1 (Conjugative transfer protein TrbF); ADM97050.1 (Conjugative transfer protein TrbG); ADM97051.1 (Conjugative transfer protein TrbI); kikA (IncN plasmid KikA protein); virB11 (Type IV secretion system protein); virB10 (Inner membrane protein forms channel for type IV secretion of T-DNA co); virB9 (VirB9); virB8 (Inner membrane protein forms channel for type IV secretion of T-DNA co); virB7 (Protein involved in (DEPRECATED) molecular function unknown and (DEPRE); virB6 (Integral inner membrane protein of type IV secretion complex (VirB6)); ADM99157.1 (Protein involved in (DEPRECATED) molecular function unknown and (DEPRE); virB5 (Minor pilin of type IV secretion complex (VirB5)); virB4 (Type IV secretion system protein VirB4); virB2 (Major pilus subunit of type IV secretion complex (VirB2)); virB1 (VirB1); ADM99152.1 (Putative ATP/GTP-binding protein remnant); ADM99150.1 (Protein involved in (DEPRECATED) molecular function unknown and (DEPRE); ADM99149.1 (Protein involved in (DEPRECATED) molecular function unknown and (DEPRE); ADM97964.1 (Conjugative transfer protein TrbF); ADM97965.1 (Conjugative transfer protein TrbI); ADM97968.1 (Conjugative transfer protein TrbI); mobC (MobC-like protein); ADM99166.1 (MobB protein); ADM97023.1 (Integrase); ADM99151.1 (Protein involved in (DEPRECATED) molecular function unknown and (DEPRE); ADM99165.1 (Protein involved in (DEPRECATED) molecular function unknown and (DEPRE) -> Mixed, incl. Secretion by the type IV secretion system, and TrbC/VIRB2 pilin
ADM99128.1 (Protein involved in (DEPRECATED) molecular function unknown and (DEPRE); ADM97013.1 (Hypothetical protein); ADM97017.1 (Protein involved in (DEPRECATED) molecular function unknown and (DEPRE); ADM97019.1 (Plasmid replication initiator protein); ADM97021.1 (Type IV secretory pathway, protease TraF); ADM97022.1 (VirD2 components relaxase); ADM97034.1 (VirD2 components relaxase); ADM97037.1 (Protein involved in sequence-specific DNA binding and transcription); ADM97038.1 (Putative regulator for maltose metabolism); ADM97040.1 (Probable lipoprotein precursor); ADM97041.1 (Protein involved in unidirectional conjugation); ADM97042.1 (Protein involved in (DEPRECATED) molecular function unknown, DNA bindi); ADM97043.1 (Conjugative transfer protein TrbB); ADM97044.1 (Conjugative transfer protein TrbC); ADM97045.1 (Conjugative transfer protein TrbD); ADM97046.1 (Conjugative transfer protein TrbE); ADM97047.1 (Conjugal transfer/entry exclusion); ADM97048.1 (Conjugative transfer protein TrbL); ADM97049.1 (Conjugative transfer protein TrbF); ADM97050.1 (Conjugative transfer protein TrbG); ADM97051.1 (Conjugative transfer protein TrbI); kikA (IncN plasmid KikA protein); virB11 (Type IV secretion system protein); virB10 (Inner membrane protein forms channel for type IV secretion of T-DNA co); virB9 (VirB9); virB8 (Inner membrane protein forms channel for type IV secretion of T-DNA co); virB7 (Protein involved in (DEPRECATED) molecular function unknown and (DEPRE); virB6 (Integral inner membrane protein of type IV secretion complex (VirB6)); ADM99157.1 (Protein involved in (DEPRECATED) molecular function unknown and (DEPRE); virB5 (Minor pilin of type IV secretion complex (VirB5)); virB4 (Type IV secretion system protein VirB4); virB2 (Major pilus subunit of type IV secretion complex (VirB2)); virB1 (VirB1); ADM99152.1 (Putative ATP/GTP-binding protein remnant); ADM99150.1 (Protein involved in (DEPRECATED) molecular function unknown and (DEPRE); ADM99149.1 (Protein involved in (DEPRECATED) molecular function unknown and (DEPRE); ADM97964.1 (Conjugative transfer protein TrbF); ADM97965.1 (Conjugative transfer protein TrbI); ADM97968.1 (Conjugative transfer protein TrbI); mobC (MobC-like protein); ADM99166.1 (MobB protein); ADM99151.1 (Protein involved in (DEPRECATED) molecular function unknown and (DEPRE); ADM99165.1 (Protein involved in (DEPRECATED) molecular function unknown and (DEPRE) -> Mixed, incl. Secretion by the type IV secretion system, and TrbC/VIRB2 pilin
ADM99128.1 (Protein involved in (DEPRECATED) molecular function unknown and (DEPRE); ADM97013.1 (Hypothetical protein); ADM97017.1 (Protein involved in (DEPRECATED) molecular function unknown and (DEPRE); ADM97019.1 (Plasmid replication initiator protein); ADM97021.1 (Type IV secretory pathway, protease TraF); ADM97022.1 (VirD2 components relaxase); ADM97034.1 (VirD2 components relaxase); ADM97037.1 (Protein involved in sequence-specific DNA binding and transcription); ADM97038.1 (Putative regulator for maltose metabolism); ADM97040.1 (Probable lipoprotein precursor); ADM97041.1 (Protein involved in unidirectional conjugation); ADM97042.1 (Protein involved in (DEPRECATED) molecular function unknown, DNA bindi); ADM97043.1 (Conjugative transfer protein TrbB); ADM97044.1 (Conjugative transfer protein TrbC); ADM97045.1 (Conjugative transfer protein TrbD); ADM97046.1 (Conjugative transfer protein TrbE); ADM97047.1 (Conjugal transfer/entry exclusion); ADM97048.1 (Conjugative transfer protein TrbL); ADM97049.1 (Conjugative transfer protein TrbF); ADM97050.1 (Conjugative transfer protein TrbG); ADM97051.1 (Conjugative transfer protein TrbI); ADM97964.1 (Conjugative transfer protein TrbF); ADM97965.1 (Conjugative transfer protein TrbI); ADM97968.1 (Conjugative transfer protein TrbI) -> Mixed, incl. Secretion by the type IV secretion system, and Conjugal transfer protein TrbF
ADM97013.1 (Hypothetical protein); ADM97017.1 (Protein involved in (DEPRECATED) molecular function unknown and (DEPRE); ADM97019.1 (Plasmid replication initiator protein); ADM97021.1 (Type IV secretory pathway, protease TraF); ADM97022.1 (VirD2 components relaxase); ADM97034.1 (VirD2 components relaxase); ADM97041.1 (Protein involved in unidirectional conjugation); ADM97042.1 (Protein involved in (DEPRECATED) molecular function unknown, DNA bindi); ADM97043.1 (Conjugative transfer protein TrbB); ADM97044.1 (Conjugative transfer protein TrbC); ADM97045.1 (Conjugative transfer protein TrbD); ADM97046.1 (Conjugative transfer protein TrbE); ADM97047.1 (Conjugal transfer/entry exclusion); ADM97048.1 (Conjugative transfer protein TrbL); ADM97049.1 (Conjugative transfer protein TrbF); ADM97050.1 (Conjugative transfer protein TrbG); ADM97051.1 (Conjugative transfer protein TrbI); ADM97965.1 (Conjugative transfer protein TrbI) -> Mixed, incl. Secretion by the type IV secretion system, and Protein of unknown function DUF3363
ADM97043.1 (Conjugative transfer protein TrbB); ADM97044.1 (Conjugative transfer protein TrbC); ADM97045.1 (Conjugative transfer protein TrbD); ADM97046.1 (Conjugative transfer protein TrbE); ADM97047.1 (Conjugal transfer/entry exclusion); ADM97048.1 (Conjugative transfer protein TrbL); ADM97049.1 (Conjugative transfer protein TrbF); ADM97050.1 (Conjugative transfer protein TrbG); ADM97051.1 (Conjugative transfer protein TrbI); ADM97965.1 (Conjugative transfer protein TrbI) -> Mixed, incl. Secretion by the type IV secretion system, and TrbC/VIRB2 pilin
ADM97043.1 (Conjugative transfer protein TrbB); ADM97045.1 (Conjugative transfer protein TrbD); ADM97047.1 (Conjugal transfer/entry exclusion); ADM97048.1 (Conjugative transfer protein TrbL); ADM97049.1 (Conjugative transfer protein TrbF) -> Mixed, incl. Conjugal transfer protein TrbF, and Plasmid conjugal transfer TrbL/VirB6
kikA (IncN plasmid KikA protein); virB11 (Type IV secretion system protein); virB10 (Inner membrane protein forms channel for type IV secretion of T-DNA co); virB9 (VirB9); virB8 (Inner membrane protein forms channel for type IV secretion of T-DNA co); virB7 (Protein involved in (DEPRECATED) molecular function unknown and (DEPRE); virB6 (Integral inner membrane protein of type IV secretion complex (VirB6)); ADM99157.1 (Protein involved in (DEPRECATED) molecular function unknown and (DEPRE); virB5 (Minor pilin of type IV secretion complex (VirB5)); virB4 (Type IV secretion system protein VirB4); virB2 (Major pilus subunit of type IV secretion complex (VirB2)); virB1 (VirB1); ADM99152.1 (Putative ATP/GTP-binding protein remnant); mobC (MobC-like protein); ADM99166.1 (MobB protein); ADM99165.1 (Protein involved in (DEPRECATED) molecular function unknown and (DEPRE) -> Mixed, incl. Secretion by the type IV secretion system, and TrbC/VIRB2 pilin
virB11 (Type IV secretion system protein); virB10 (Inner membrane protein forms channel for type IV secretion of T-DNA co); virB9 (VirB9); virB8 (Inner membrane protein forms channel for type IV secretion of T-DNA co); virB7 (Protein involved in (DEPRECATED) molecular function unknown and (DEPRE); virB6 (Integral inner membrane protein of type IV secretion complex (VirB6)); virB5 (Minor pilin of type IV secretion complex (VirB5)); virB4 (Type IV secretion system protein VirB4); virB2 (Major pilus subunit of type IV secretion complex (VirB2)); virB1 (VirB1) -> Mixed, incl. Secretion by the type IV secretion system, and TrbC/VIRB2 pilin
virB11 (Type IV secretion system protein); virB10 (Inner membrane protein forms channel for type IV secretion of T-DNA co); virB9 (VirB9); virB8 (Inner membrane protein forms channel for type IV secretion of T-DNA co); virB4 (Type IV secretion system protein VirB4) -> Secretion by the type IV secretion system, and TraG, P-loop domain
ADM97020.1 (Protein involved in (DEPRECATED) molecular function unknown and (DEPRE); ADM97024.1 (Prophage P4 integrase); ADM97025.1 (COG1132); ADM97026.1 (Protein involved in (DEPRECATED) molecular function unknown and (DEPRE); ADM97023.1 (Integrase) -> Mixed, incl. DNA helicase complex
yrdA (Protein involved in (DEPRECATED) molecular function unknown, acyltrans); cynS (Cyanate hydratase); ADM97963.1 (Carbonic anhydrase); can (Carbonic anhydrase); ADN00258.1 (Protein involved in (DEPRECATED) molecular function unknown and (DEPRE) -> Carbonic anhydrase, and Amino-acid betaine metabolic process
ADM96634.1 (Protein involved in (DEPRECATED) molecular function unknown and (DEPRE); ADM96635.1 (GCN5-related N-acetyltransferase); ADM96636.1 (Putative cytoplasmic protein); ADM97014.1 (Putative antitoxin of gyrase inhibiting toxin-antitoxin system); ADM97015.1 (Putative toxin of gyrase inhibiting toxin-antitoxin system); ADM97016.1 (Protein involved in (DEPRECATED) molecular function unknown and (DEPRE); ADM97018.1 (Hypothetical protein); ardC (Protein involved in metallopeptidase activity, zinc ion binding, unidi); ADM99188.1 (Putative antitoxin of gyrase inhibiting toxin-antitoxin system); ADM99187.1 (Putative toxin of gyrase inhibiting toxin-antitoxin system); ADM96756.1 (Putative helix-turn-helix protein, copG family); ADM96762.1 (Putative helix-turn-helix protein, copG family); ADM96763.1 (GCN5-related N-acetyltransferase); ADM96764.1 (Phage abortive infection protein); ADM96765.1 (Retron-type reverse transcriptase); ADM96766.1 (Cytotoxic protein ccdB); ADM96767.1 (CcdA protein); ADM96768.1 (MobC-like protein); ADM96769.1 (Protein involved in (DEPRECATED) molecular function unknown, metallope); ADM96770.1 (Protein involved in (DEPRECATED) molecular function unknown and (DEPRE); ADM98065.1 (Putative phosphatase); ADM98064.1 (Putative phosphatase); ADM98063.1 (Oligoendopeptidase F); ybiB (Predicted transferase/phosphorylase); ADM98061.1 (RTX toxins-like Ca2+-binding protein); ADM97218.1 (Protein involved in (DEPRECATED) molecular function unknown and (DEPRE); ADM97219.1 (Protein involved in (DEPRECATED) molecular function unknown, calcium i); ADM99169.1 (Protein involved in (DEPRECATED) molecular function unknown and (DEPRE); ADM99170.1 (Protein involved in (DEPRECATED) molecular function unknown and (DEPRE); ADM99173.1 (Protein involved in (DEPRECATED) molecular function unknown and (DEPRE); ADM99175.1 (Putative toxin of gyrase inhibiting toxin-antitoxin system); ADM99176.1 (Putative antitoxin of gyrase inhibiting toxin-antitoxin system); ADM99177.1 (Transposase); ADM99171.1 (Protein involved in (DEPRECATED) molecular function unknown and (DEPRE); ADM99172.1 (Protein involved in (DEPRECATED) molecular function unknown and (DEPRE); ADM99174.1 (Protein involved in (DEPRECATED) molecular function unknown and (DEPRE); ADM99190.1 (Protein involved in (DEPRECATED) molecular function unknown and (DEPRE) -> Mixed, incl. Toxin CcdB, and Post-segregation antitoxin CcdA
ADM96634.1 (Protein involved in (DEPRECATED) molecular function unknown and (DEPRE); ADM96635.1 (GCN5-related N-acetyltransferase); ADM96636.1 (Putative cytoplasmic protein); ADM97014.1 (Putative antitoxin of gyrase inhibiting toxin-antitoxin system); ADM97015.1 (Putative toxin of gyrase inhibiting toxin-antitoxin system); ADM97016.1 (Protein involved in (DEPRECATED) molecular function unknown and (DEPRE); ADM97018.1 (Hypothetical protein); ardC (Protein involved in metallopeptidase activity, zinc ion binding, unidi); ADM99188.1 (Putative antitoxin of gyrase inhibiting toxin-antitoxin system); ADM99187.1 (Putative toxin of gyrase inhibiting toxin-antitoxin system); ADM96756.1 (Putative helix-turn-helix protein, copG family); ADM96762.1 (Putative helix-turn-helix protein, copG family); ADM96763.1 (GCN5-related N-acetyltransferase); ADM98065.1 (Putative phosphatase); ADM98064.1 (Putative phosphatase); ADM98063.1 (Oligoendopeptidase F); ybiB (Predicted transferase/phosphorylase); ADM98061.1 (RTX toxins-like Ca2+-binding protein); ADM99169.1 (Protein involved in (DEPRECATED) molecular function unknown and (DEPRE); ADM99170.1 (Protein involved in (DEPRECATED) molecular function unknown and (DEPRE); ADM99173.1 (Protein involved in (DEPRECATED) molecular function unknown and (DEPRE); ADM99175.1 (Putative toxin of gyrase inhibiting toxin-antitoxin system); ADM99176.1 (Putative antitoxin of gyrase inhibiting toxin-antitoxin system); ADM99177.1 (Transposase); ADM99171.1 (Protein involved in (DEPRECATED) molecular function unknown and (DEPRE); ADM99172.1 (Protein involved in (DEPRECATED) molecular function unknown and (DEPRE); ADM99174.1 (Protein involved in (DEPRECATED) molecular function unknown and (DEPRE); ADM99190.1 (Protein involved in (DEPRECATED) molecular function unknown and (DEPRE) -> Mixed, incl. Vibrio phage ICP1, Orf50, and Post-segregation antitoxin CcdA
ADM96634.1 (Protein involved in (DEPRECATED) molecular function unknown and (DEPRE); ADM96635.1 (GCN5-related N-acetyltransferase); ADM96636.1 (Putative cytoplasmic protein); ADM97014.1 (Putative antitoxin of gyrase inhibiting toxin-antitoxin system); ADM97015.1 (Putative toxin of gyrase inhibiting toxin-antitoxin system); ADM97016.1 (Protein involved in (DEPRECATED) molecular function unknown and (DEPRE); ADM97018.1 (Hypothetical protein); ardC (Protein involved in metallopeptidase activity, zinc ion binding, unidi); ADM99188.1 (Putative antitoxin of gyrase inhibiting toxin-antitoxin system); ADM99187.1 (Putative toxin of gyrase inhibiting toxin-antitoxin system); ADM96756.1 (Putative helix-turn-helix protein, copG family); ADM96762.1 (Putative helix-turn-helix protein, copG family); ADM96763.1 (GCN5-related N-acetyltransferase); ADM98065.1 (Putative phosphatase); ADM98064.1 (Putative phosphatase); ADM98063.1 (Oligoendopeptidase F); ybiB (Predicted transferase/phosphorylase); ADM98061.1 (RTX toxins-like Ca2+-binding protein); ADM99190.1 (Protein involved in (DEPRECATED) molecular function unknown and (DEPRE) -> Mixed, incl. Vibrio phage ICP1, Orf50, and Acid phosphatase, class A, bacterial
ADM96634.1 (Protein involved in (DEPRECATED) molecular function unknown and (DEPRE); ADM96635.1 (GCN5-related N-acetyltransferase); ADM96636.1 (Putative cytoplasmic protein); ADM97014.1 (Putative antitoxin of gyrase inhibiting toxin-antitoxin system); ADM97015.1 (Putative toxin of gyrase inhibiting toxin-antitoxin system); ADM97016.1 (Protein involved in (DEPRECATED) molecular function unknown and (DEPRE); ADM97018.1 (Hypothetical protein); ardC (Protein involved in metallopeptidase activity, zinc ion binding, unidi); ADM99188.1 (Putative antitoxin of gyrase inhibiting toxin-antitoxin system); ADM99187.1 (Putative toxin of gyrase inhibiting toxin-antitoxin system); ADM96756.1 (Putative helix-turn-helix protein, copG family); ADM96762.1 (Putative helix-turn-helix protein, copG family); ADM96763.1 (GCN5-related N-acetyltransferase); ADM99190.1 (Protein involved in (DEPRECATED) molecular function unknown and (DEPRE) -> Mixed, incl. Vibrio phage ICP1, Orf50, and Post-segregation antitoxin CcdA
